Organism: Spirosoma endbachense. Proteins placed by automatic annotation (unreviewed entries).

Sub-pathway: CO(2) and NH(3) from urea (urease route)
Step 1 of 1: urease (EC 3.5.1.5). Genes: ureB (GJR95_03795, A0A6P1VNC3), ureC (GJR95_03790, A0A6P1VNL7), ureA (GJR95_03800, A0A6P1VS74)
  urea + 2 H2O + H(+) = hydrogencarbonate + 2 NH4(+) [RHEA:20557]

Pathway: urea degradation (nitrogen metabolism) in Spirosoma endbachense.
